D-allose degradation in Liquorilactobacillus satsumensis DSM 16230 = JCM 12392

Class: Carbohydrate degradation. Proteins placed by automatic annotation (unreviewed entries).

Member. Genes: FD50_GL000549 (A0A0R1V6W8)
  D-allulose 6-phosphate = keto-D-fructose 6-phosphate [RHEA:28426]
